# Biotin metabolism - Pseudoxanthomonas spadix
KEGG pathway psd00780
Organism: Pseudoxanthomonas spadix (Prokaryotes > Bacteria > other Gammaproteobacteria > Pseudoxanthomonas)
Genes are placed on KEGG's reference pathway by orthology. The organism may not use every step.
Class: Metabolism > Metabolism of cofactors and vitamins

[Pimeloyl-ACP biosynthesis, BioC-BioH pathway, malonyl-ACP => pimeloyl-ACP (module M00572, partly present)]
Step 1: Malonyl-[acyl-carrier protein] => Malonyl-[acp] methyl ester. S-Adenosyl-L-methionine + Malonyl-[acyl-carrier protein] <=> S-Adenosyl-L-homocysteine + Malonyl-[acp] methyl ester (R09543, EC 2.1.1.197). Catalysed by malonyl-CoA O-methyltransferase: DSC_01080.
Step 2: Malonyl-[acp] methyl ester => 3-Ketoglutaryl-[acp] methyl ester. Malonyl-[acp] methyl ester + Malonyl-[acyl-carrier protein] <=> 3-Ketoglutaryl-[acp] methyl ester + CO2 + Acyl-carrier protein (R10115, EC 2.3.1.179, 2.3.1.41). Catalysed by 3-oxoacyl-[acyl-carrier-protein] synthase I: DSC_00380; 3-oxoacyl-[acyl-carrier-protein] synthase II: DSC_11630.
Step 3: 3-Ketoglutaryl-[acp] methyl ester => 3-Hydroxyglutaryl-[acp] methyl ester. 3-Ketoglutaryl-[acp] methyl ester + NADPH + H+ <=> 3-Hydroxyglutaryl-[acp] methyl ester + NADP+ (R10116, EC 1.1.1.100). Catalysed by 3-oxoacyl-[acyl-carrier protein] reductase: DSC_08485, fabG (DSC_11640), fabG (DSC_00400).
Step 4: 3-Hydroxyglutaryl-[acp] methyl ester => Enoylglutaryl-[acp] methyl ester. 3-Hydroxyglutaryl-[acp] methyl ester <=> Enoylglutaryl-[acp] methyl ester + H2O (R10117, EC 4.2.1.59). Catalysed by 3-hydroxyacyl-[acyl-carrier-protein] dehydratase: fabZ (DSC_10760).
Step 5: Enoylglutaryl-[acp] methyl ester => Glutaryl-[acp] methyl ester. Reaction R10118. No gene is listed for this step.
Step 6: Glutaryl-[acp] methyl ester => 3-Ketopimeloyl-[acp] methyl ester. Glutaryl-[acp] methyl ester + Malonyl-[acyl-carrier protein] <=> 3-Ketopimeloyl-[acp] methyl ester + CO2 + Acyl-carrier protein (R10119, EC 2.3.1.179, 2.3.1.41). Catalysed by 3-oxoacyl-[acyl-carrier-protein] synthase I: DSC_00380; 3-oxoacyl-[acyl-carrier-protein] synthase II: DSC_11630.
Step 7: 3-Ketopimeloyl-[acp] methyl ester => 3-Hydroxypimeloyl-[acp] methyl ester. 3-Ketopimeloyl-[acp] methyl ester + NADPH + H+ <=> 3-Hydroxypimeloyl-[acp] methyl ester + NADP+ (R10120, EC 1.1.1.100). Catalysed by 3-oxoacyl-[acyl-carrier protein] reductase: DSC_08485, fabG.
Step 8: 3-Hydroxypimeloyl-[acp] methyl ester => Enoylpimeloyl-[acp] methyl ester. 3-Hydroxypimeloyl-[acp] methyl ester <=> Enoylpimeloyl-[acp] methyl ester + H2O (R10121, EC 4.2.1.59). Catalysed by 3-hydroxyacyl-[acyl-carrier-protein] dehydratase: fabZ.
Step 9: Enoylpimeloyl-[acp] methyl ester => Pimeloyl-[acyl-carrier protein] methyl ester. Reaction R10122. No gene is listed for this step.
Step 10: Pimeloyl-[acyl-carrier protein] methyl ester => Pimeloyl-[acyl-carrier protein]. Reaction R09725. No gene is listed for this step.

[Further reactions]
- Pimeloyl-[acyl-carrier protein] => 8-Amino-7-oxononanoate. Pimeloyl-[acyl-carrier protein] + L-Alanine <=> 8-Amino-7-oxononanoate + Acyl-carrier protein + CO2 (R10124, EC 2.3.1.47). Catalysed by 8-amino-7-oxononanoate synthase: DSC_01085.
- Pimeloyl-CoA => 8-Amino-7-oxononanoate. Pimeloyl-CoA + L-Alanine <=> 8-Amino-7-oxononanoate + CoA + CO2 (R03210, EC 2.3.1.47). Catalysed by 8-amino-7-oxononanoate synthase: DSC_01085.
- Biotin => Biotinyl-5'-AMP. ATP + Biotin <=> Diphosphate + Biotinyl-5'-AMP (R01074, EC 6.3.4.15). Catalysed by BirA family transcriptional regulator, biotin operon repressor / biotin---[acetyl-CoA-carboxylase] ligase: DSC_15755.
- Biotinyl-5'-AMP => Holo-[carboxylase]. Biotinyl-5'-AMP + Apo-[carboxylase] <=> AMP + Holo-[carboxylase] (R05145, EC 6.3.4.15). Catalysed by BirA family transcriptional regulator, biotin operon repressor / biotin---[acetyl-CoA-carboxylase] ligase: DSC_15755.
